Organism: Mus musculus (translated from human by orthology)

Regulation collected from pathway and interaction resources:
1. Ar (Androgen receptor) regulates transcription of [this gene product] [HTRIdb; PMID 20610535]
2. Esr1 (Estrogen receptor) induces transcription of [this gene product] [HTRI, HTRIdb, DoRothEA confidence D; PMID 20034404]
3. Znf263 (Zinc finger protein 263) regulates transcription of [this gene product] [ENCODE-proximal, HOCOMOCO, JASPAR, PAZAR, DoRothEA confidence C; PMID 19887448]
4. Binding partners, no direction known: Luc7l2 [HPRD, SPIKE; PMID 16169070]; Tsg101 [HINT, IntAct; PMID 35044719, 37219487]; Ywhae [HINT, IntAct, SPIKE; PMID 35271311, 20936779]; Ywhag [HINT, IntAct, SPIKE; PMID 33961781, 20936779]; Ywhaq [HINT, IntAct; PMID 33961781, 21988832]; Ywhaz [Lit-BM-17, SPIKE; PMID 20936779, 21988832]

Target: Itprid2
Identifier: Q922B9
Protein name: Protein ITPRID2